A KEGG organism pathway
Organism: Acanthisitta chloris (rifleman) (Eukaryotes > Animals > Birds > Passeriformes)
Projected from a reference pathway through KEGG orthologs, so not all of it need apply to this organism.

Reaction sequence 1
1. Oxaloacetate + Acetyl-CoA <=> Citrate. Citrate + CoA <=> Acetyl-CoA + H2O + Oxaloacetate (R00351, EC 2.3.3.1). Catalysed by citrate synthase: CS (103804133).
2. Citrate <=> Isocitrate. Citrate <=> cis-Aconitate + H2O (R01325, EC 4.2.1.3). Catalysed by aconitate hydratase: ACO1 (103804373), ACO2 (103806409). Then: Isocitrate <=> cis-Aconitate + H2O (R01900, EC 4.2.1.3). Catalysed by aconitate hydratase: ACO1, ACO2. Alternatively: Citrate <=> Isocitrate (R01324, EC 4.2.1.3). Catalysed by aconitate hydratase: ACO1, ACO2.
3. Isocitrate => 2-Oxoglutarate. Isocitrate + NADP+ <=> Oxalosuccinate + NADPH + H+ (R01899, EC 1.1.1.42). Catalysed by isocitrate dehydrogenase: 103804928, 103806746. Then: Oxalosuccinate <=> 2-Oxoglutarate + CO2 (R00268, EC 1.1.1.42). Catalysed by isocitrate dehydrogenase: 103804928, 103806746. Alternatively: Isocitrate + NADP+ <=> 2-Oxoglutarate + CO2 + NADPH + H+ (R00267, EC 1.1.1.42). Catalysed by isocitrate dehydrogenase: 103804928, 103806746. Alternatively: Isocitrate + NAD+ <=> 2-Oxoglutarate + CO2 + NADH + H+ (R00709, EC 1.1.1.41). Catalysed by isocitrate dehydrogenase (NAD+): IDH3A (103807520), IDH3B (103809578).

Reaction sequence 2
1. Pyruvate + Thiamin diphosphate => 2-(alpha-Hydroxyethyl)thiamine diphosphate. Pyruvate + Thiamin diphosphate <=> 2-(alpha-Hydroxyethyl)thiamine diphosphate + CO2 (R00014, EC 1.2.4.1). Catalysed by pyruvate dehydrogenase E1 component subunit alpha: PDHA1 (103806167); pyruvate dehydrogenase E1 component subunit beta: PDHB (103805471).
2. 2-(alpha-Hydroxyethyl)thiamine diphosphate + Enzyme N6-(lipoyl)lysine <=> [Dihydrolipoyllysine-residue acetyltransferase] S-acetyldihydrolipoyllysine + Thiamin diphosphate (R03270, EC 1.2.4.1). Catalysed by pyruvate dehydrogenase E1 component subunit alpha: PDHA1; pyruvate dehydrogenase E1 component subunit beta: PDHB.
3. [Dihydrolipoyllysine-residue acetyltransferase] S-acetyldihydrolipoyllysine <=> Acetyl-CoA + Enzyme N6-(dihydrolipoyl)lysine. Acetyl-CoA + Enzyme N6-(dihydrolipoyl)lysine <=> CoA + [Dihydrolipoyllysine-residue acetyltransferase] S-acetyldihydrolipoyllysine (R02569, EC 2.3.1.12). Catalysed by pyruvate dehydrogenase E2 component (dihydrolipoyllysine-residue acetyltransferase): DLAT (103800909).
Alternative to steps 1-3: Pyruvate => Acetyl-CoA. Pyruvate + CoA + NAD+ <=> Acetyl-CoA + CO2 + NADH + H+ (R00209, EC 1.2.1.104). Catalysed by pyruvate dehydrogenase E1 component subunit alpha: PDHA1; pyruvate dehydrogenase E1 component subunit beta: PDHB; dihydrolipoyl dehydrogenase: DLD (103799818); pyruvate dehydrogenase E2 component (dihydrolipoyllysine-residue acetyltransferase): DLAT.
4. Enzyme N6-(dihydrolipoyl)lysine <=> Enzyme N6-(lipoyl)lysine. Enzyme N6-(dihydrolipoyl)lysine + NAD+ <=> Enzyme N6-(lipoyl)lysine + NADH + H+ (R07618, EC 1.8.1.4). Catalysed by dihydrolipoyl dehydrogenase: DLD.

Reaction sequence 3
1. Acetyl-CoA + Oxaloacetate <=> Citrate. Reaction R00351 (CS), as in step 1 of reaction sequence 1.
2. Citrate <=> Isocitrate. Reaction R01325 (ACO1, ACO2), as in step 2 of reaction sequence 1. Then: Reaction R01900 (ACO1, ACO2), as in step 2 of reaction sequence 1. Alternatively: Reaction R01324 (ACO1, ACO2), as in step 2 of reaction sequence 1.
3. Isocitrate => 2-Oxoglutarate. Reaction R01899 (103804928, 103806746), as in step 3 of reaction sequence 1. Then: Reaction R00268 (103804928, 103806746), as in step 3 of reaction sequence 1. Alternatively: Reaction R00267 (103804928, 103806746), as in step 3 of reaction sequence 1. Alternatively: Reaction R00709 (IDH3A, IDH3B), as in step 3 of reaction sequence 1.
4. 2-Oxoglutarate + Enzyme N6-(lipoyl)lysine => [Dihydrolipoyllysine-residue succinyltransferase] S-succinyldihydrolipoyllysine. 2-Oxoglutarate + Thiamin diphosphate <=> 3-Carboxy-1-hydroxypropyl-ThPP + CO2 (R00621, EC 1.2.4.2). Catalysed by 2-oxoglutarate dehydrogenase E1 component: 103805849. Then: 3-Carboxy-1-hydroxypropyl-ThPP + Enzyme N6-(lipoyl)lysine <=> [Dihydrolipoyllysine-residue succinyltransferase] S-succinyldihydrolipoyllysine + Thiamin diphosphate (R03316, EC 1.2.4.2). Catalysed by 2-oxoglutarate dehydrogenase E1 component: 103805849. Alternatively: 2-Oxoglutarate + Enzyme N6-(lipoyl)lysine <=> [Dihydrolipoyllysine-residue succinyltransferase] S-succinyldihydrolipoyllysine + CO2 (R01700, EC 1.2.4.2). Catalysed by 2-oxoglutarate dehydrogenase E1 component: 103805849.
5. [Dihydrolipoyllysine-residue succinyltransferase] S-succinyldihydrolipoyllysine <=> Succinyl-CoA + Enzyme N6-(dihydrolipoyl)lysine. Succinyl-CoA + Enzyme N6-(dihydrolipoyl)lysine <=> CoA + [Dihydrolipoyllysine-residue succinyltransferase] S-succinyldihydrolipoyllysine (R02570, EC 2.3.1.61). Catalysed by 2-oxoglutarate dehydrogenase E2 component (dihydrolipoamide succinyltransferase): DLST (103808527).
6. Enzyme N6-(dihydrolipoyl)lysine <=> Enzyme N6-(lipoyl)lysine. Reaction R07618 (DLD), as in step 4 of reaction sequence 2.
7. Succinyl-CoA <=> Succinate. GTP + Succinate + CoA <=> GDP + Orthophosphate + Succinyl-CoA (R00432, EC 6.2.1.4). Catalysed by succinyl-CoA synthetase alpha subunit: SUCLG1 (103807534); succinyl-CoA synthetase beta subunit: SUCLA2 (103800296), SUCLG2 (103801847). Alternatively: ITP + Succinate + CoA <=> IDP + Orthophosphate + Succinyl-CoA (R00727, EC 6.2.1.4). Catalysed by succinyl-CoA synthetase alpha subunit: SUCLG1; succinyl-CoA synthetase beta subunit: SUCLA2, SUCLG2.
8. Succinate <=> Fumarate. Quinone + Succinate <=> Hydroquinone + Fumarate (R02164, EC 1.3.5.1). Catalysed by succinate dehydrogenase (ubiquinone) flavoprotein subunit: SDHA (103806741); succinate dehydrogenase (ubiquinone) iron-sulfur subunit: SDHB (103797531); succinate dehydrogenase (ubiquinone) membrane anchor subunit: SDHD (103810560).
9. Fumarate <=> (S)-Malate. (S)-Malate <=> Fumarate + H2O (R01082, EC 4.2.1.2). Catalysed by fumarate hydratase, class II: FH (103803870).
10. (S)-Malate <=> Oxaloacetate. (S)-Malate + NAD+ <=> Oxaloacetate + NADH + H+ (R00342, EC 1.1.1.37). Catalysed by malate dehydrogenase: MDH1 (103807659); malate dehydrogenase: MDH2 (103808167).

Further reactions
Acetyl-CoA + Oxaloacetate <=> Citrate. ATP + Citrate + CoA <=> ADP + Orthophosphate + Acetyl-CoA + Oxaloacetate (R00352, EC 2.3.3.8). Catalysed by ATP citrate (pro-S)-lyase: ACLY (103797552).
Oxaloacetate => Phosphoenolpyruvate. GTP + Oxaloacetate <=> GDP + Phosphoenolpyruvate + CO2 (R00431, EC 4.1.1.32). Catalysed by phosphoenolpyruvate carboxykinase (GTP): PCK1 (103799799).
Oxaloacetate => Phosphoenolpyruvate. ITP + Oxaloacetate <=> IDP + Phosphoenolpyruvate + CO2 (R00726, EC 4.1.1.32). Catalysed by phosphoenolpyruvate carboxykinase (GTP): PCK1.

Compounds on the reference map, across all species
Pyruvate; Acetyl-CoA; 2-Oxoglutarate; Oxaloacetate; Succinate; Thiamin diphosphate; Phosphoenolpyruvate; Succinyl-CoA; Fumarate; (S)-Malate; Citrate; Isocitrate; cis-Aconitate; 2-(alpha-Hydroxyethyl)thiamine diphosphate; Oxalosuccinate; 3-Carboxy-1-hydroxypropyl-ThPP; Enzyme N6-(lipoyl)lysine; Enzyme N6-(dihydrolipoyl)lysine; [Dihydrolipoyllysine-residue succinyltransferase] S-succinyldihydrolipoyllysine; [Dihydrolipoyllysine-residue acetyltransferase] S-acetyldihydrolipoyllysine

The pathway described above: Citrate cycle (TCA cycle) - Acanthisitta chloris (rifleman)
KEGG pathway achl00020
Class: Metabolism > Carbohydrate metabolism

The citrate cycle (TCA cycle, Krebs cycle) is an important aerobic pathway for the final steps of the oxidation of carbohydrates and fatty acids. The cycle starts with acetyl-CoA, the activated form of acetate, derived from glycolysis and pyruvate oxidation for carbohydrates and from beta oxidation of fatty acids. The two-carbon acetyl group in acetyl-CoA is transferred to the four-carbon compound of oxaloacetate to form the six-carbon compound of citrate. In a series of reactions two carbons in citrate are oxidized to CO2 and the reaction pathway supplies NADH for use in the oxidative phosphorylation and other metabolic processes. The pathway also supplies important precursor metabolites including 2-oxoglutarate. At the end of the cycle the remaining four-carbon part is transformed back to oxaloacetate. According to the genome sequence data, many organisms seem to lack genes for the full cycle, but contain genes for specific segments.

Modules complete in this genome
Citrate cycle, first carbon oxidation, oxaloacetate => 2-oxoglutarate (M00010)
Gluconeogenesis, oxaloacetate => fructose-6P (M00003)
Pyruvate oxidation, pyruvate => acetyl-CoA (M00307)

Related pathways
Glycolysis / Gluconeogenesis; Ascorbate and aldarate metabolism; Fatty acid biosynthesis; Fatty acid elongation; Fatty acid degradation; Oxidative phosphorylation; Arginine biosynthesis; Alanine, aspartate and glutamate metabolism; Valine, leucine and isoleucine degradation; Tyrosine metabolism; D-Amino acid metabolism; Glyoxylate and dicarboxylate metabolism
